Pathway: Fluorobenzoate degradation - Sinorhizobium prairiense
KEGG pathway spre00364
Organism: Sinorhizobium prairiense (Prokaryotes > Bacteria > Alphaproteobacteria > Sinorhizobium)
The steps and any description are KEGG's general ones. This genome's genes are matched to them by orthology.
Only part of this genome's gene assignments is listed here.
Class: Metabolism > Xenobiotics biodegradation and metabolism

[Reactions]
* Bromoxynil => 3,5-Dibromo-4-hydroxybenzamide. Bromoxynil + H2O <=> 3,5-Dibromo-4-hydroxybenzamide (R07780, EC 4.2.1.84). Catalysed by nitrile hydratase subunit alpha: nthA (N0Q91_06980); nitrile hydratase subunit beta: nthB (N0Q91_06985).
